Pathway: Phenylalanine metabolism - Anopheles funestus (African malaria mosquito)
KEGG pathway afun00360
Organism: Anopheles funestus (African malaria mosquito) (Eukaryotes > Animals > Insects > Diptera)
Projected from a reference pathway through KEGG orthologs, so not all of it need apply to this organism.
Class: Metabolism > Amino acid metabolism

## Reactions
Phenylpyruvate <=> L-Phenylalanine. L-Phenylalanine + 2-Oxoglutarate <=> Phenylpyruvate + L-Glutamate (R00694, EC 2.6.1.1, 2.6.1.5). Catalysed by tyrosine aminotransferase: Tat (125775023); aspartate aminotransferase, cytoplasmic: Got1 (125761289); aspartate aminotransferase, mitochondrial: Got2 (125762531).
Phenylpyruvate => 2-Hydroxyphenylacetate. Phenylpyruvate + Oxygen <=> 2-Hydroxyphenylacetate + CO2 (R01372, EC 1.13.11.27). Catalysed by 4-hydroxyphenylpyruvate dioxygenase: 125770477.
Phenylacetaldehyde <=> Phenylacetic acid. Phenylacetaldehyde + NAD+ + H2O <=> Phenylacetic acid + NADH + H+ (R02536, EC 1.2.1.5). Catalysed by aldehyde dehydrogenase (NAD(P)+): Aldh-III (125768851).
Phenylacetaldehyde <=> Phenylacetic acid. Phenylacetaldehyde + NADP+ + H2O <=> Phenylacetic acid + NADPH + H+ (R02537, EC 1.2.1.5). Catalysed by aldehyde dehydrogenase (NAD(P)+): Aldh-III.
L-Phenylalanine => Phenethylamine. L-Phenylalanine <=> Phenethylamine + CO2 (R00699, EC 4.1.1.28). Catalysed by aromatic-L-amino-acid/L-tryptophan decarboxylase: 125761935.
Phenethylamine <=> Phenylacetaldehyde. Phenethylamine + Oxygen + H2O <=> Phenylacetaldehyde + Ammonia + Hydrogen peroxide (R02613, EC 1.4.3.4). Catalysed by monoamine oxidase: shps (125771637).
L-Phenylalanine => L-Tyrosine. Tetrahydrobiopterin + L-Phenylalanine + Oxygen <=> Dihydrobiopterin + L-Tyrosine + H2O (R01795, EC 1.14.16.1). Catalysed by phenylalanine-4-hydroxylase: 125769283.
